Organism: Lotus japonicus
Source: MapMan bin assignment (PLAZA 5.0)

Genes assigned to this bin (1):
- Lj4g0023238

MapMan bin: Chromatin organisation > post-translational histone modification > histone lysine methylation > class-I histone methyltransferase activities > PRC2 histone methylation complex > VRN/FIS/EMF core subcomplexes > component MSI1
Identifier: 12.3.3.2.1.1.1
Parent bin: Chromatin organisation > post-translational histone modification > histone lysine methylation > class-I histone methyltransferase activities > PRC2 histone methylation complex > VRN/FIS/EMF core subcomplexes
